L-tryptophan biosynthesis in Methanoculleus marisnigri JR1

Class: Amino-acid biosynthesis. Proteins placed by automatic annotation (unreviewed entries).

Sub-pathway: L-tryptophan from chorismate
Step 1 of 5: anthranilate synthase (EC 4.1.3.27). Genes: Memar_0071 (A3CRK6)
  chorismate + L-glutamine = anthranilate + pyruvate + L-glutamate + H(+) [RHEA:21732]
Step 3 of 5: phosphoribosylanthranilate isomerase (EC 5.3.1.24). Genes: trpF (Memar_0075, A3CRL0), trpF (Memar_2017, A3CX43)
  N-(5-phospho-beta-D-ribosyl)anthranilate = 1-(2-carboxyphenylamino)-1-deoxy-D-ribulose 5-phosphate [RHEA:21540]
Step 4 of 5: indole-3-glycerol-phosphate synthase (EC 4.1.1.48). Genes: trpC (Memar_0074, A3CRK9)
  1-(2-carboxyphenylamino)-1-deoxy-D-ribulose 5-phosphate + H(+) = (1S,2R)-1-C-(indol-3-yl)glycerol 3-phosphate + CO2 + H2O [RHEA:23476]
Step 5 of 5: tryptophan synthase (EC 4.2.1.20). Genes: trpB (Memar_0070, A3CRK5), trpB (Memar_0076, A3CRL1), trpA (Memar_0077, A3CRL2)
  (1S,2R)-1-C-(indol-3-yl)glycerol 3-phosphate + L-serine = D-glyceraldehyde 3-phosphate + L-tryptophan + H2O [RHEA:10532]
